Archaeal ribosomal proteins in Streptococcus pyogenes M1 GAS SF370

Genome GCF_000006785.2 (Bacilli); 1 of 33 orthologous groups present.

- Rpl7Ae, Ribosomal protein L7Ae (RNA K-turn-binding protein) (COG1358): SPY_RS07160 (WP_002983488.1, 100 aa)
Not found in this genome: RPP1A (COG2058), RPL13 (COG4352), RPL14A (COG2163), RPL15A (COG1632), RPL18A (COG1727), RPL19A (COG2147), RPL20A (COG2157), RPL21A (COG2139), RPL24A (COG2075), RPL30E (COG1911), RPL31A (COG2097), Rpl32e (COG1717), RPL34A (COG2174), Rpl35A (COG2451), RPL43A (COG1997), RPL37A (COG2126), RPL39 (COG2167), RPL40A (COG1552), RPL42A (COG1631), RPS3A (COG1890), RPS4A (COG1471), RPS6A (COG2125), RPS8A (COG2007), RPS17A (COG1383), RPS19A (COG2238), RPS24A (COG2004), RPS25 (COG4901), RPS26B (COG4830), RPS27ae (COG1998), RPS27A (COG2051), RPS28A (COG2053), RPS30 (COG4919)
